AMP biosynthesis via de novo pathway in Martelella endophytica

Class: Purine metabolism. Proteins placed by automatic annotation (unreviewed entries).

Sub-pathway: AMP from IMP
Step 1 of 2: adenylosuccinate synthase (EC 6.3.4.4). Genes: purA (TM49_09140, A0A0D5LNJ5)
  IMP + L-aspartate + GTP = N(6)-(1,2-dicarboxyethyl)-AMP + GDP + phosphate + 2 H(+) [RHEA:15753]
Step 2 of 2: adenylosuccinate lyase (EC 4.3.2.2). Genes: TM49_14210 (A0A0D5LR19)
  (2S)-2-[5-amino-1-(5-phospho-beta-D-ribosyl)imidazole-4-carboxamido]succinate = 5-amino-1-(5-phospho-beta-D-ribosyl)imidazole-4-carboxamide + fumarate [RHEA:23920]
  N(6)-(1,2-dicarboxyethyl)-AMP = fumarate + AMP [RHEA:16853]
